Detoxification

Organism: Avena sativa
Source: Plant Reactome R-ASA-9613003

Inferred computationally, by protein orthology, from the curated rice pathway; names of forms and residue numbers follow that pathway's proteins.

Parent pathway: Metabolism and regulation
Child pathways:
- Reactive oxygen species (ROS) homeostasis

Participating genes (sub-pathways included) (37): AVESA.00001b.r3.1Ag0001801, AVESA.00001b.r3.1Ag0003323, AVESA.00001b.r3.1Dg0001826, AVESA.00001b.r3.2Ag0000840, AVESA.00001b.r3.2Cg0001541, AVESA.00001b.r3.2Dg0003395, AVESA.00001b.r3.3Ag0002223, AVESA.00001b.r3.3Cg0002487, AVESA.00001b.r3.3Cg0002833, AVESA.00001b.r3.3Dg0001775, AVESA.00001b.r3.4Cg0000422, AVESA.00001b.r3.4Cg0001968, AVESA.00001b.r3.4Cg0003307, AVESA.00001b.r3.5Ag0000469, AVESA.00001b.r3.5Ag0001355, AVESA.00001b.r3.5Ag0002540, AVESA.00001b.r3.5Cg0000255, AVESA.00001b.r3.5Cg0000335, AVESA.00001b.r3.5Cg0000799, AVESA.00001b.r3.5Cg0000900, AVESA.00001b.r3.5Cg0002152, AVESA.00001b.r3.5Cg0003185, AVESA.00001b.r3.5Dg0000071, AVESA.00001b.r3.5Dg0000951, AVESA.00001b.r3.5Dg0001060, AVESA.00001b.r3.5Dg0002069, AVESA.00001b.r3.5Dg0002862, AVESA.00001b.r3.6Ag0001047, AVESA.00001b.r3.6Ag0002776, AVESA.00001b.r3.6Dg0000736, AVESA.00001b.r3.7Ag0000761, AVESA.00001b.r3.7Ag0001737, AVESA.00001b.r3.7Ag0001801, AVESA.00001b.r3.7Dg0000717, AVESA.00001b.r3.7Dg0000752, AVESA.00001b.r3.7Dg0001650, AVESA.00001b.r3.7Dg0003384
Oryza sativa Japonica Group genes: CPK13, CPK5, RBOHE, RBOHF